One subsystem of EMBL GEMs Granulicatella balaenopterae DSM 15827, a genome-scale metabolic model of Granulicatella balaenopterae DSM 15827: 39 reactions and 12 genes.
The model file names no subsystems; reactions are grouped by the subsystem or pathway that their identifiers have in BiGG, VMH, KEGG or MetaCyc, so a group may be only a fragment of its pathway.

1. Acetaldehyde reversible transport
   Acetaldehyde [extracellular space] <=> Acetaldehyde [cytosol]
   Genes: none (spontaneous)

2. Adenine transport in via proton symport
   Adenine [extracellular space] + H+ [extracellular space] => Adenine [cytosol] + H+ [cytosol]

3. L alanine reversible transport via proton symport
   L-Alanine [extracellular space] + H+ [extracellular space] <=> L-Alanine [cytosol] + H+ [cytosol]
   Genes: WP_089745681.1

4. D arabinose reversible transport
   D Arabinose [extracellular space] <=> D Arabinose [cytosol]

5. Butyrate transport via proton symport, reversible
   Butyrate (n-C4:0) [extracellular space] + H+ [extracellular space] <=> Butyrate (n-C4:0) [cytosol] + H+ [cytosol]

6. Benzoate transport (diffusion)
   Benzoate [extracellular space] <=> Benzoate [cytosol]
   Genes: none (spontaneous)

7. CO2 transporter via diffusion
   CO2 [extracellular space] <=> CO2 [cytosol]
   Genes: none (spontaneous)

8. M-diaminopimelic acid ABC transport
   ATP [cytosol] + H2O [cytosol] + Meso-2,6-Diaminoheptanedioate [extracellular space] => Meso-2,6-Diaminoheptanedioate [cytosol] + ADP [cytosol] + H+ [cytosol] + Phosphate [cytosol]

9. Deoxyguanosine transport in via proton symport
   Deoxyguanosine [extracellular space] + H+ [extracellular space] => Deoxyguanosine [cytosol] + H+ [cytosol]

10. Deoxyinosine transport in via proton symport
   Deoxyinosine [extracellular space] + H+ [extracellular space] => Deoxyinosine [cytosol] + H+ [cytosol]

11. D lactate transport via proton symport
   H+ [extracellular space] + D-Lactate [extracellular space] <=> H+ [cytosol] + D-Lactate [cytosol]

12. Deoxyribose transport via ABC system
   ATP [cytosol] + H2O [cytosol] + Deoxyribose [extracellular space] => ADP [cytosol] + H+ [cytosol] + Phosphate [cytosol] + Deoxyribose [cytosol]

13. Formate transport via diffusion
   Formate [extracellular space] <=> Formate [cytosol]

14. L-fucose transport via proton symport
   L-Fucose [extracellular space] + H+ [extracellular space] <=> L-Fucose [cytosol] + H+ [cytosol]

15. Glyceraldehyde facilitated diffusion
   D-Glyceraldehyde [extracellular space] <=> D-Glyceraldehyde [cytosol]
   Genes: WP_089747387.1

16. Glycolate transport via proton symport, reversible
   Glycolate [extracellular space] + H+ [extracellular space] <=> Glycolate [cytosol] + H+ [cytosol]

17. Glycerol transport via channel
   Glycerol [cytosol] <=> Glycerol [extracellular space]
   Genes: WP_089747306.1 or WP_089747387.1

18. Guanine reversible transport via proton symport
   Guanine [extracellular space] + H+ [extracellular space] => Guanine [cytosol] + H+ [cytosol]
   Genes: WP_089745900.1

19. H2O transport via diffusion
   H2O [extracellular space] <=> H2O [cytosol]
   Genes: none (spontaneous)

20. H2St
   Hydrogen sulfide [extracellular space] <=> Hydrogen sulfide [cytosol]
   Genes: none (spontaneous)

21. Hypoxanthine reversible transport via proton symport
   H+ [extracellular space] + Hypoxanthine [extracellular space] => H+ [cytosol] + Hypoxanthine [cytosol]
   Genes: WP_089745900.1

22. L-idonate transport via proton symport, reversible, EC 3.6.3
   H+ [extracellular space] + L-Idonate [extracellular space] <=> H+ [cytosol] + L-Idonate [cytosol]

23. Potassium reversible transport  via proton symport
   H+ [extracellular space] + Potassium [extracellular space] => H+ [cytosol] + Potassium [cytosol]
   Genes: WP_089746365.1 or WP_089746819.1

24. LYStiDF
   L-Lysine [extracellular space] <=> L-Lysine [cytosol]

25. Maltotetraose transport via ABC system, EC 3.6.3
   ATP [cytosol] + H2O [cytosol] + Maltotetraose [extracellular space] => ADP [cytosol] + H+ [cytosol] + Maltotetraose [cytosol] + Phosphate [cytosol]

26. Sodium proton antiporter  HNA is 11
   Sodium [cytosol] + H+ [extracellular space] => H+ [cytosol] + Sodium [extracellular space]
   Genes: WP_089745904.1

27. Ammonia reversible transport
   Ammonium [extracellular space] <=> Ammonium [cytosol]
   Genes: none (spontaneous)

28. Nmntp
   H+ [extracellular space] + NMN [extracellular space] => H+ [cytosol] + NMN [cytosol]
   Genes: WP_089747037.1

29. O2 transport  diffusion
   O2 [extracellular space] <=> O2 [cytosol]
   Genes: none (spontaneous)

30. Pantothenate sodium symporter
   Sodium [extracellular space] + (R)-Pantothenate [extracellular space] <=> Sodium [cytosol] + (R)-Pantothenate [cytosol]
   Genes: WP_089747901.1

31. L proline reversible transport via proton symport
   H+ [extracellular space] + L-Proline [extracellular space] <=> H+ [cytosol] + L-Proline [cytosol]
   Genes: WP_089746186.1

32. Na+/Proline-L symporter
   Sodium [extracellular space] + L-Proline [extracellular space] => Sodium [cytosol] + L-Proline [cytosol]
   Genes: WP_089746186.1

33. Putrescine/ornithine antiporter
   Ornithine [cytosol] + Putrescine [extracellular space] <=> Putrescine [cytosol] + Ornithine [extracellular space]
   Genes: WP_089746280.1

34. L-serine via sodium symport
   Sodium [extracellular space] + L-Serine [extracellular space] => Sodium [cytosol] + L-Serine [cytosol]
   Genes: WP_089747471.1

35. Spermidine transport out via proton antiport
   Spermidine [cytosol] + H+ [extracellular space] => H+ [cytosol] + Spermidine [extracellular space]

36. Succinate transport via proton symport
   H+ [extracellular space] + Succinate [extracellular space] <=> H+ [cytosol] + Succinate [cytosol]

37. Thymidine transport in via sodium symport
   Sodium [extracellular space] + Thymidine [extracellular space] => Sodium [cytosol] + Thymidine [cytosol]

38. L-threonine  via sodium symport
   Sodium [extracellular space] + L-Threonine [extracellular space] => Sodium [cytosol] + L-Threonine [cytosol]
   Genes: WP_089747471.1

39. Urea transport via facilitate diffusion
   Urea [extracellular space] <=> Urea [cytosol]
   Genes: WP_089747387.1

Subsystem: Transport, extracellular